A KEGG organism pathway
Organism: Cyanobium gracile (Prokaryotes > Bacteria > Cyanobacteriota > Cyanobium)
Genes are placed on KEGG's reference pathway by orthology. The organism may not use every step.

Reaction sequence 1
(1) CO2 + D-Ribulose 1,5-bisphosphate => 3-Phospho-D-glycerate. D-Ribulose 1,5-bisphosphate + CO2 + H2O <=> 2 3-Phospho-D-glycerate (R00024, EC 4.1.1.39). Catalysed by ribulose-bisphosphate carboxylase large chain: Cyagr_0014; ribulose-bisphosphate carboxylase small chain: Cyagr_0013.
(2) 3-Phospho-D-glycerate => 3-Phospho-D-glyceroyl phosphate. ATP + 3-Phospho-D-glycerate <=> ADP + 3-Phospho-D-glyceroyl phosphate (R01512, EC 2.7.2.3). Catalysed by phosphoglycerate kinase: Cyagr_2775.
(3) 3-Phospho-D-glyceroyl phosphate => D-Glyceraldehyde 3-phosphate. D-Glyceraldehyde 3-phosphate + Orthophosphate + NAD+ <=> 3-Phospho-D-glyceroyl phosphate + NADH + H+ (R01061, EC 1.2.1.12, 1.2.1.59). Catalysed by glyceraldehyde 3-phosphate dehydrogenase (phosphorylating): Cyagr_0696; glyceraldehyde-3-phosphate dehydrogenase (NAD(P)+) (phosphorylating): Cyagr_2332. Alternatively: D-Glyceraldehyde 3-phosphate + Orthophosphate + NADP+ <=> 3-Phospho-D-glyceroyl phosphate + NADPH + H+ (R01063, EC 1.2.1.59). Catalysed by glyceraldehyde-3-phosphate dehydrogenase (NAD(P)+) (phosphorylating): Cyagr_2332.
(4) D-Glyceraldehyde 3-phosphate <=> Glycerone phosphate (R01015, EC 5.3.1.1). Catalysed by triosephosphate isomerase (TIM): Cyagr_0813.
(5) D-Glyceraldehyde 3-phosphate + Glycerone phosphate => D-Fructose 1,6-bisphosphate. D-Fructose 1,6-bisphosphate <=> Glycerone phosphate + D-Glyceraldehyde 3-phosphate (R01068, EC 4.1.2.13). Catalysed by fructose-bisphosphate aldolase, class I: Cyagr_0655; fructose-bisphosphate aldolase, class II: Cyagr_0725.
(6) D-Fructose 1,6-bisphosphate => D-Fructose 6-phosphate. D-Fructose 1,6-bisphosphate + H2O <=> D-Fructose 6-phosphate + Orthophosphate (R00762, EC 3.1.3.11). Catalysed by fructose-1,6-bisphosphatase II / sedoheptulose-1,7-bisphosphatase: Cyagr_0516.
(7) D-Fructose 6-phosphate + D-Glyceraldehyde 3-phosphate <=> D-Erythrose 4-phosphate + D-Xylulose 5-phosphate (R01067, EC 2.2.1.1). Catalysed by transketolase: Cyagr_2185.
(8) D-Erythrose 4-phosphate + Glycerone phosphate => Sedoheptulose 1,7-bisphosphate. Sedoheptulose 1,7-bisphosphate <=> Glycerone phosphate + D-Erythrose 4-phosphate (R01829, EC 4.1.2.13). Catalysed by fructose-bisphosphate aldolase, class I: Cyagr_0655; fructose-bisphosphate aldolase, class II: Cyagr_0725.
(9) From the product of step 7: D-Erythrose 4-phosphate + D-Fructose 6-phosphate => Sedoheptulose 7-phosphate + D-Glyceraldehyde 3-phosphate. Sedoheptulose 7-phosphate + D-Glyceraldehyde 3-phosphate <=> D-Erythrose 4-phosphate + D-Fructose 6-phosphate (R08575, EC 2.2.1.2). Catalysed by transaldolase: Cyagr_0059, Cyagr_3165.
(10) From the product of step 8: Sedoheptulose 1,7-bisphosphate => Sedoheptulose 7-phosphate. Sedoheptulose 1,7-bisphosphate + H2O <=> Sedoheptulose 7-phosphate + Orthophosphate (R01845, EC 3.1.3.11, 3.1.3.37). Catalysed by fructose-1,6-bisphosphatase II / sedoheptulose-1,7-bisphosphatase: Cyagr_0516.
(11) Sedoheptulose 7-phosphate + D-Glyceraldehyde 3-phosphate <=> D-Ribose 5-phosphate + D-Xylulose 5-phosphate (R01641, EC 2.2.1.1). Catalysed by transketolase: Cyagr_2185.
(12) D-Ribose 5-phosphate <=> D-Ribulose 5-phosphate (R01056, EC 5.3.1.6). Catalysed by ribose 5-phosphate isomerase A: Cyagr_3025.
(13) From the product of step 11: D-Xylulose 5-phosphate => D-Ribulose 5-phosphate. D-Ribulose 5-phosphate <=> D-Xylulose 5-phosphate (R01529, EC 5.1.3.1). Catalysed by ribulose-phosphate 3-epimerase: Cyagr_0515.
(14) D-Ribulose 5-phosphate => D-Ribulose 1,5-bisphosphate. ATP + D-Ribulose 5-phosphate <=> ADP + D-Ribulose 1,5-bisphosphate (R01523, EC 2.7.1.19). Catalysed by phosphoribulokinase: Cyagr_0731.

Further reactions
Phosphoenolpyruvate => Oxaloacetate. Orthophosphate + Oxaloacetate <=> H2O + Phosphoenolpyruvate + CO2 (R00345, EC 4.1.1.31). Catalysed by phosphoenolpyruvate carboxylase: Cyagr_1666.

This pathway is Carbon fixation in photosynthetic organisms - Cyanobium gracile.
KEGG pathway cgc00710
Class: Metabolism > Energy metabolism

Modules complete in this genome
Reductive pentose phosphate cycle (Calvin cycle) (M00165)
